Carbohydrate metabolism > mannose metabolism
Aegilops tauschii, MapMan bin assignment (PLAZA 5.0)

Identifier: 3.6
Parent bin: Carbohydrate metabolism
Child terms with annotated genes: Carbohydrate metabolism > mannose metabolism > phosphomannose isomerase (PMI) (2); Carbohydrate metabolism > mannose metabolism > phosphomannomutase (2); Carbohydrate metabolism > mannose metabolism > aldose 6-phosphate reductase (1); Carbohydrate metabolism > mannose metabolism > phosphosugar phosphatase (3)

Carbohydrate metabolism > mannose metabolism > phosphomannose isomerase (PMI) (2):
AET3Gv20069000, AET4Gv20348200

Carbohydrate metabolism > mannose metabolism > phosphomannomutase (2):
- AET5Gv20253300
- AET7Gv20857700

Carbohydrate metabolism > mannose metabolism > aldose 6-phosphate reductase (1):
- AET6Gv20198000

Carbohydrate metabolism > mannose metabolism > phosphosugar phosphatase (3):
AET1Gv20539100, AET7Gv20047200, AET7Gv20047300
